L-leucine biosynthesis in Grimontia sedimenti

Class: Amino-acid biosynthesis. Proteins placed by automatic annotation (unreviewed entries).

Sub-pathway: L-leucine from 3-methyl-2-oxobutanoate
Step 1 of 4: 2-isopropylmalate synthase (EC 2.3.3.13). Genes: leuA (G5S52_15985, A0A6M1RA22)
  3-methyl-2-oxobutanoate + acetyl-CoA + H2O = (2S)-2-isopropylmalate + CoA + H(+) [RHEA:21524]
Step 2 of 4: 3-isopropylmalate dehydratase (EC 4.2.1.33). Genes: leuD (G5S52_15970, A0A6M1RFH5), leuC (G5S52_15975, A0A6M1RLR7)
  (2R,3S)-3-isopropylmalate = (2S)-2-isopropylmalate [RHEA:32287]
Step 3 of 4: 3-isopropylmalate dehydrogenase (EC 1.1.1.85). Genes: leuB (G5S52_15980, A0A6M1RI10)
  (2R,3S)-3-isopropylmalate + NAD(+) = 4-methyl-2-oxopentanoate + CO2 + NADH [RHEA:32271]
Step 4 of 4: branched-chain-amino-acid transaminase (EC 2.6.1.42). Genes: ilvE (G5S52_20675, A0A6M1RVH6)
  L-isoleucine + 2-oxoglutarate = (S)-3-methyl-2-oxopentanoate + L-glutamate [RHEA:24801]
  L-valine + 2-oxoglutarate = 3-methyl-2-oxobutanoate + L-glutamate [RHEA:24813]
  L-leucine + 2-oxoglutarate = 4-methyl-2-oxopentanoate + L-glutamate [RHEA:18321]
